Porphyrin and chlorophyll metabolism in Archaeoglobus fulgidus DSM 4304
Subsystem of KBase model GCF_000008665.1, a genome-scale metabolic model of Archaeoglobus fulgidus DSM 4304. It holds 30 reactions and 15 genes.
The model file names no subsystems; reactions are grouped by the subsystem or pathway that their identifiers have in BiGG, VMH, KEGG or MetaCyc, so a group may be only a fragment of its pathway.

reaction | equation | compartment | EC | gene rule | PMID
rxn02775_c0: S-Adenosyl-L-methionine:precorrin-4 C20-methyltransferase | S-Adenosyl-L-methionine + Precorrin 2 <=> S-Adenosyl-homocysteine + H+ + Precorrin 3A | cytosol | 2.1.1.130 | AF_RS03685 | -
rxn04048_c0: cobalt-precorrin-4 methyltransferase | S-Adenosyl-L-methionine + Cobalt-precorrin 4 <=> S-Adenosyl-homocysteine + H+ + Cobalt-precorrin 5 | cytosol | 2.1.1.133 | AF_RS03680 | -
rxn03514_c0: S-adenosyl-L-methionine:precorrin-4 C11 methyltransferase | S-Adenosyl-L-methionine + Precorrin 4 <=> S-Adenosyl-homocysteine + H+ + Precorrin 5 | cytosol | 2.1.1.133 | AF_RS03680 | -
rxn03513_c0: S-Adenosyl-L-methionine:precorrin-3B C17-methyltransferase | S-Adenosyl-L-methionine + Precorrin 3B <=> S-Adenosyl-homocysteine + 2 H+ + Precorrin 4 | cytosol | 2.1.1.131 | cobJ [AF_RS03670] | -
rxn04047_c0: precorrin-3B C17-methyltransferase | S-Adenosyl-L-methionine + Cobalt-precorrin 3 <=> S-Adenosyl-homocysteine + Cobalt-precorrin 4 | cytosol | 2.1.1.131 | cobJ [AF_RS03670] | -
rxn00029_c0: 5-aminolevulinate hydro-lyase (adding 5-aminolevulinate and cyclizing; porphobilinogen-forming) | 2 5-Aminolevulinate => 2 H2O + H+ + Porphobilinogen | cytosol | 4.2.1.24 | hemB [AF_RS09915] | -
rxn00060_c0: porphobilinogen:(4-[2-carboxyethyl]-3-[carboxymethyl]pyrrol-2-yl)methyltransferase (hydrolysing) | H2O + 4 Porphobilinogen => 4 NH3 + Hydroxymethylbilane | cytosol | 2.5.1.61, 4.3.1.8 | hemC [AF_RS06275] | -
rxn02264_c0: Hydroxymethylbilane hydro-lyase(cyclizing) | Hydroxymethylbilane <=> H2O + UroporphyrinogenIII | cytosol | 4.2.1.75 | AF_RS00570 | -
rxn02288_c0: Uroporphyrinogen-III carboxy-lyase | 4 H+ + UroporphyrinogenIII => 4 CO2 + CoproporphyrinogenIII | cytosol | 4.1.1.37 | - | -
rxn02303_c0: Coproporphyrinogen:oxygen oxidoreductase(decarboxylating) | O2 + 2 H+ + CoproporphyrinogenIII => 2 H2O + 2 CO2 + ProtoporphyrinogenIX | cytosol | 1.3.3.3 | - | -
rxn02304_c0: Protoporphyrinogen-IX:oxygen oxidoreductase | 3 O2 + 2 ProtoporphyrinogenIX => 6 H2O + 2 Protoporphyrin | cytosol | 1.3.3.4 | - | -
rxn00224_c0: protoheme ferro-lyase (protoporphyrin-forming) | Protoporphyrin + Fe2+ => Heme + 2 H+ | cytosol | 4.99.1.1 | - | -
rxn08707_c0: protoheme IX farnesyltransferase | H2O + Heme + Farnesyldiphosphate <=> PPi + H+ + hemeO | cytosol | 2.5.1.- | cyoE [AF_RS10240] | -
rxn01629_c0: (S)-4-Amino-5-oxopentanoate 4,5-aminomutase | 5-Aminolevulinate <=> L-Glutamate1-semialdehyde | cytosol | 5.4.3.8 | hemL [AF_RS06270] | -
rxn06591_c0: L-glutamate-semialdehyde: NADP+ oxidoreductase(L-glutamyl-tRNA(Glu)-forming) | NADPH + H+ + L-Glutamyl-tRNA-Glu <=> NADP + L-Glutamate1-semialdehyde + tRNA-Glu | cytosol | 1.2.1.70 | hemA [AF_RS09920] | -
rxn06937_c0: L-Glutamate:tRNA(Glu) ligase (AMP-forming) | ATP + L-Glutamate + tRNA-Glu => PPi + AMP + H+ + L-Glutamyl-tRNA-Glu | cytosol | 6.1.1.17, 6.1.1.24 | gltX [AF_RS01305] | -
rxn03540_c0: adenosylcobyric acid synthase (glutamine-hydrolysing) | 4 H2O + 4 ATP + 4 L-Glutamine + Adenosyl cobyrinate diamide <=> 4 ADP + 4 Phosphate + 4 L-Glutamate + 4 H+ + Adenosylcobyric acid | cytosol | 6.3.5.10 | cobQ [AF_RS06760] | -
rxn04384_c0: adenosylcobyric acid:(R)-1-aminopropan-2-yl phosphate ligase | ATP + (R)-1-Aminopropan-2-yl phosphate + Adenosylcobyric acid <=> ADP + Phosphate + H+ + Adenosyl cobinamide phosphate | cytosol | 6.3.1.10 | cbiB [AF_RS06750] | -
rxn03537_c0: Adenosyl cobinamide phosphate guanyltransferase | GTP + Adenosyl cobinamide phosphate => PPi + H+ + Adenosylcobinamide-GDP | cytosol | 2.7.7.62 | - | -
rxn03538_c0: Adenosylcobalamin 5'-phosphate synthase | alpha-Ribazole + Adenosylcobinamide-GDP <=> H+ + GMP + Calomide | cytosol | 2.7.8.26 | cobS [AF_RS11705] | -
rxn03541_c0: adenosylcobinamide amidohydrolase | 1-Aminopropan-2-ol + Adenosylcobyric acid <=> H2O + Adenosyl cobinamide | cytosol | 3.5.1.90 | AF_RS07055 | -
rxn05054_c0: adenosylcobyric acid:(R)-1-aminopropan-2-ol ligase (ADP-forming) | ATP + 1-Aminopropan-2-ol + Adenosylcobyric acid <=> ADP + Phosphate + H+ + Adenosyl cobinamide | cytosol | 6.3.1.10 | cbiB [AF_RS06750] | -
rxn03536_c0: Adenosyl cobinamide kinase | ATP + Adenosyl cobinamide => ADP + H+ + Adenosyl cobinamide phosphate | cytosol | 2.7.1.156 | - | -
rxn04052_c0: precorrin-8X methylmutase | 2 H+ + Cobalt-precorrin 8 <=> Cobyrinate | cytosol | 5.4.1.2, 5.4.99.60 | cobJ [AF_RS03670] | -
rxn02897_c0: Nicotinate-nucleotide:dimethylbenzimidazole phospho-D-ribosyltransferase | Nicotinate ribonucleotide + Dimethylbenzimidazole <=> H+ + Niacin + alpha-Ribazole 5'-phosphate | cytosol | 2.4.2.21 | cobT [AF_RS01395] | -
rxn03150_c0: alpha-ribazole 5-phosphate phosphatase | H2O + alpha-Ribazole 5'-phosphate => Phosphate + alpha-Ribazole | cytosol | 3.1.3.73 | - | -
rxn03512_c0: Precorrin 8X 11,12-methylmutase | 3 H+ + Precorrin 8 <=> Hydrogenobyrinate | cytosol | 5.4.1.2, 5.4.99.61 | cobJ [AF_RS03670] | -
rxn02774_c0: S-Adenosyl-L-methionine:uroporphyrin-III C-methyltransferase | NAD + Precorrin 2 => NADH + 2 H+ + Sirohydrochlorin | cytosol | 1.3.1.76 | - | -
rxn02056_c0: S-Adenosyl-L-methionine:uroporphyrin-III C-methyltransferase | Sirohydrochlorin + Fe2+ => 2 H+ + Siroheme | cytosol | 4.99.1.4 | - | -
rxn05029_c0: ATP:cobinamide Cobeta-adenosyltransferase | ATP + H+ + Cobinamide => Triphosphate + Adenosyl cobinamide | cytosol | 2.5.1.17 | - | -

Genes: AF_RS03680, cbiB, AF_RS03685, hemC, AF_RS00570, gltX, hemB, hemL, cobQ, cobJ, cyoE, cobS, AF_RS07055, cobT, hemA